UDP-alpha-D-glucuronate biosynthesis in Flavobacterium araucananum

Class: Nucleotide-sugar biosynthesis. Proteins placed by automatic annotation (unreviewed entries).

Sub-pathway: UDP-alpha-D-glucuronate from UDP-alpha-D-glucose
Step 1 of 1: UDP-glucose 6-dehydrogenase (EC 1.1.1.22). Genes: B0A64_04785 (A0A227PI63)
  UDP-alpha-D-glucose + 2 NAD(+) + H2O = UDP-alpha-D-glucuronate + 2 NADH + 3 H(+) [RHEA:23596]
